A KEGG organism pathway
Organism: Leptospira mayottensis (Prokaryotes > Bacteria > Spirochaetota > Leptospira)
The steps and any description are KEGG's general ones. This genome's genes are matched to them by orthology.

Reaction sequence 1
Step 1: D-Glucose 1-phosphate => dTDP-glucose. dTTP + D-Glucose 1-phosphate <=> Diphosphate + dTDP-glucose (R02328, EC 2.7.7.24). Catalysed by glucose-1-phosphate thymidylyltransferase: DPV73_03335, rfbA (DPV73_15695).
Step 2: dTDP-glucose => dTDP-4-oxo-6-deoxy-D-glucose. dTDP-glucose <=> dTDP-4-oxo-6-deoxy-D-glucose + H2O (R06513, EC 4.2.1.46). Catalysed by dTDP-glucose 4,6-dehydratase: rfbB (DPV73_15700).
Step 3: dTDP-4-oxo-6-deoxy-D-glucose <=> dTDP-4-dehydro-beta-L-rhamnose (R06514, EC 5.1.3.13). Catalysed by dTDP-4-dehydrorhamnose 3,5-epimerase: rfbC (DPV73_15710), DPV73_15835.
Step 4: dTDP-4-dehydro-beta-L-rhamnose => dTDP-L-rhamnose. dTDP-L-rhamnose + NADP+ <=> dTDP-4-dehydro-beta-L-rhamnose + NADPH + H+ (R02777, EC 1.1.1.133). Catalysed by dTDP-4-dehydrorhamnose reductase: rfbD (DPV73_15705).

Further reactions
D-Glucose 1-phosphate <=> D-Glucose 6-phosphate (R08639, EC 5.4.2.2). Catalysed by phosphoglucomutase: DPV73_13750.
1D-myo-Inositol 3-phosphate => myo-Inositol. 1D-myo-Inositol 3-phosphate + H2O <=> myo-Inositol + Orthophosphate (R01187, EC 3.1.3.25). Catalysed by myo-inositol-1(or 4)-monophosphatase: DPV73_04595, DPV73_05335, DPV73_14470.
D-Glucose => D-Glucose 6-phosphate. ATP + D-Glucose <=> ADP + D-Glucose 6-phosphate (R00299, EC 2.7.1.2). Catalysed by glucokinase: DPV73_17545.

Name of this pathway: Streptomycin biosynthesis - Leptospira mayottensis
KEGG pathway lmay00521
Class: Metabolism > Biosynthesis of other secondary metabolites

Modules complete in this genome
dTDP-L-Rha biosynthesis, Glc-1P => dTDP-L-Rha (M00793)
